One subsystem of AGORA2 Bacillus cereus Rock3 28, a genome-scale metabolic model of Bacillus cereus Rock3 28, version 2.01: 172 reactions and 204 genes (part 1 of 2).

reaction | equation | compartment | EC | gene rule | PMID
meso-2,6-Diaminoheptanedioate transport via proton symport, reversible | meso-2,6-Diaminoheptanedioate [extracellular space] + H+ [extracellular space] <=> meso-2,6-Diaminoheptanedioate [cytosol] + H+ [cytosol] | several | - | - | -
2-Hydroxyphenylacetate transport in via proton symport reversible | 2-Hydroxyphenylacetate [extracellular space] + H+ [extracellular space] <=> 2-Hydroxyphenylacetate [cytosol] + H+ [cytosol] | several | - | - | -
2-Oxobutanoate transport via proton symport, reversible | 2-Oxobutanoate [extracellular space] + H+ [extracellular space] <=> 2-Oxobutanoate [cytosol] + H+ [cytosol] | several | - | - | -
3-Hydroxyphenylacetate transport in via proton symport reversible | 3-Hydroxyphenylacetate [extracellular space] + H+ [extracellular space] <=> 3-Hydroxyphenylacetate [cytosol] + H+ [cytosol] | several | - | - | -
(3,4-dihydroxyphenyl)acetate transport in via proton symport reversible | (3,4-dihydroxyphenyl)acetate [extracellular space] + H+ [extracellular space] <=> (3,4-dihydroxyphenyl)acetate [cytosol] + H+ [cytosol] | several | - | - | -
Transport of 4-Aminobutyrate  via Proton Symport, Reversible | 4-Aminobutanoate [extracellular space] + H+ [extracellular space] <=> 4-Aminobutanoate [cytosol] + H+ [cytosol] | several | - | Bacillus_cereus_Rock3_28__.RAST.CDS.3546 | -
Acetoacetate Transport via Proton Symport | Acetoacetate [extracellular space] + H+ [extracellular space] <=> Acetoacetate [cytosol] + H+ [cytosol] | several | - | Bacillus_cereus_Rock3_28__.RAST.CDS.6313 or Bacillus_cereus_Rock3_28__.RAST.CDS.3144 | -
Acetaldehyde Reversible Transport | Acetaldehyde [extracellular space] <=> Acetaldehyde [cytosol] | several | - | - | -
N-Acetyl-D-glucosamine transport via PEP:Pyr PTS | N-acetyl-D-glucosamine [extracellular space] + Phosphoenolpyruvate [cytosol] => N-acetyl-D-glucosamine 6-phosphate(2-) [cytosol] + Pyruvate [cytosol] | several | 2.7.1.69 | (Bacillus_cereus_Rock3_28__.RAST.CDS.3980 or Bacillus_cereus_Rock3_28__.RAST.CDS.413) and Bacillus_cereus_Rock3_28__.RAST.CDS.3982 and unknown gene and (Bacillus_cereus_Rock3_28__.RAST.CDS.413 or Bacillus_cereus_Rock3_28__.RAST.CDS.3980) | -
Transport of Pyruvate Reversible via Proton Symport | H+ [extracellular space] + Pyruvate [extracellular space] <=> H+ [cytosol] + Pyruvate [cytosol] | several | - | - | -
R acetoin diffusion | (R)-Acetoin [extracellular space] <=> (R)-Acetoin [cytosol] | several | - | - | -
acetate transporter | Acetate [extracellular space] <=> Acetate [cytosol] | several | - | - | -
Adenosine Transport Cnt3 | Adenosine [extracellular space] + H+ [extracellular space] <=> Adenosine [cytosol] + H+ [cytosol] | several | - | - | -
L-alanyl-L-aspartate transport via ABC system | L-alanyl-L-aspartate [extracellular space] + ATP [cytosol] + H2O [cytosol] => ADP [cytosol] + L-alanyl-L-aspartate [cytosol] + H+ [cytosol] + phosphate [cytosol] | several | - | (Bacillus_cereus_Rock3_28__.RAST.CDS.1183 or Bacillus_cereus_Rock3_28__.RAST.CDS.842 or Bacillus_cereus_Rock3_28__.RAST.CDS.232) or (Bacillus_cereus_Rock3_28__.RAST.CDS.2264 or Bacillus_cereus_Rock3_28__.RAST.CDS.844 or Bacillus_cereus_Rock3_28__.RAST.CDS.822 or Bacillus_cereus_Rock3_28__.RAST.CDS.1185 or Bacillus_cereus_Rock3_28__.RAST.CDS.2114) or (Bacillus_cereus_Rock3_28__.RAST.CDS.233 or Bacillus_cereus_Rock3_28__.RAST.CDS.1184 or Bacillus_cereus_Rock3_28__.RAST.CDS.843) or (Bacillus_cereus_Rock3_28__.RAST.CDS.211 or Bacillus_cereus_Rock3_28__.RAST.CDS.781 or Bacillus_cereus_Rock3_28__.RAST.CDS.194 or Bacillus_cereus_Rock3_28__.RAST.CDS.846 or Bacillus_cereus_Rock3_28__.RAST.CDS.1181 or Bacillus_cereus_Rock3_28__.RAST.CDS.5662 or Bacillus_cereus_Rock3_28__.RAST.CDS.3363 or Bacillus_cereus_Rock3_28__.RAST.CDS.210 or Bacillus_cereus_Rock3_28__.RAST.CDS.1666 or Bacillus_cereus_Rock3_28__.RAST.CDS.2685 or Bacillus_cereus_Rock3_28__.RAST.CDS.3362 or Bacillus_cereus_Rock3_28__.RAST.CDS.3361 or Bacillus_cereus_Rock3_28__.RAST.CDS.1187 or Bacillus_cereus_Rock3_28__.RAST.CDS.212 or Bacillus_cereus_Rock3_28__.RAST.CDS.1880 or Bacillus_cereus_Rock3_28__.RAST.CDS.229 or Bacillus_cereus_Rock3_28__.RAST.CDS.2722) | -
L-alanyl-L-glutamine transport via ABC system | L-alanyl-L-glutamine [extracellular space] + ATP [cytosol] + H2O [cytosol] => ADP [cytosol] + L-alanyl-L-glutamine [cytosol] + H+ [cytosol] + phosphate [cytosol] | several | - | (Bacillus_cereus_Rock3_28__.RAST.CDS.232 or Bacillus_cereus_Rock3_28__.RAST.CDS.1183 or Bacillus_cereus_Rock3_28__.RAST.CDS.842) or (Bacillus_cereus_Rock3_28__.RAST.CDS.2264 or Bacillus_cereus_Rock3_28__.RAST.CDS.844 or Bacillus_cereus_Rock3_28__.RAST.CDS.822 or Bacillus_cereus_Rock3_28__.RAST.CDS.1185 or Bacillus_cereus_Rock3_28__.RAST.CDS.2114) or (Bacillus_cereus_Rock3_28__.RAST.CDS.233 or Bacillus_cereus_Rock3_28__.RAST.CDS.1184 or Bacillus_cereus_Rock3_28__.RAST.CDS.843) or (Bacillus_cereus_Rock3_28__.RAST.CDS.1187 or Bacillus_cereus_Rock3_28__.RAST.CDS.212 or Bacillus_cereus_Rock3_28__.RAST.CDS.1880 or Bacillus_cereus_Rock3_28__.RAST.CDS.229 or Bacillus_cereus_Rock3_28__.RAST.CDS.2722 or Bacillus_cereus_Rock3_28__.RAST.CDS.1666 or Bacillus_cereus_Rock3_28__.RAST.CDS.210 or Bacillus_cereus_Rock3_28__.RAST.CDS.2685 or Bacillus_cereus_Rock3_28__.RAST.CDS.3362 or Bacillus_cereus_Rock3_28__.RAST.CDS.3361 or Bacillus_cereus_Rock3_28__.RAST.CDS.194 or Bacillus_cereus_Rock3_28__.RAST.CDS.1181 or Bacillus_cereus_Rock3_28__.RAST.CDS.846 or Bacillus_cereus_Rock3_28__.RAST.CDS.5662 or Bacillus_cereus_Rock3_28__.RAST.CDS.3363 or Bacillus_cereus_Rock3_28__.RAST.CDS.211 or Bacillus_cereus_Rock3_28__.RAST.CDS.781) | -
L-alanyl-L-glutamate transport via ABC system | L-alanyl-L-glutamate [extracellular space] + ATP [cytosol] + H2O [cytosol] => ADP [cytosol] + L-alanyl-L-glutamate [cytosol] + H+ [cytosol] + phosphate [cytosol] | several | - | (Bacillus_cereus_Rock3_28__.RAST.CDS.1183 or Bacillus_cereus_Rock3_28__.RAST.CDS.842 or Bacillus_cereus_Rock3_28__.RAST.CDS.232) or (Bacillus_cereus_Rock3_28__.RAST.CDS.844 or Bacillus_cereus_Rock3_28__.RAST.CDS.2264 or Bacillus_cereus_Rock3_28__.RAST.CDS.2114 or Bacillus_cereus_Rock3_28__.RAST.CDS.1185 or Bacillus_cereus_Rock3_28__.RAST.CDS.822) or (Bacillus_cereus_Rock3_28__.RAST.CDS.1184 or Bacillus_cereus_Rock3_28__.RAST.CDS.233 or Bacillus_cereus_Rock3_28__.RAST.CDS.843) or (Bacillus_cereus_Rock3_28__.RAST.CDS.194 or Bacillus_cereus_Rock3_28__.RAST.CDS.1181 or Bacillus_cereus_Rock3_28__.RAST.CDS.846 or Bacillus_cereus_Rock3_28__.RAST.CDS.5662 or Bacillus_cereus_Rock3_28__.RAST.CDS.3363 or Bacillus_cereus_Rock3_28__.RAST.CDS.211 or Bacillus_cereus_Rock3_28__.RAST.CDS.781 or Bacillus_cereus_Rock3_28__.RAST.CDS.1187 or Bacillus_cereus_Rock3_28__.RAST.CDS.212 or Bacillus_cereus_Rock3_28__.RAST.CDS.1880 or Bacillus_cereus_Rock3_28__.RAST.CDS.229 or Bacillus_cereus_Rock3_28__.RAST.CDS.2722 or Bacillus_cereus_Rock3_28__.RAST.CDS.210 or Bacillus_cereus_Rock3_28__.RAST.CDS.1666 or Bacillus_cereus_Rock3_28__.RAST.CDS.2685 or Bacillus_cereus_Rock3_28__.RAST.CDS.3362 or Bacillus_cereus_Rock3_28__.RAST.CDS.3361) | -
L-alanylglycine transport via ABC system | L-alanylglycine [extracellular space] + ATP [cytosol] + H2O [cytosol] => ADP [cytosol] + L-alanylglycine [cytosol] + H+ [cytosol] + phosphate [cytosol] | several | - | (Bacillus_cereus_Rock3_28__.RAST.CDS.232 or Bacillus_cereus_Rock3_28__.RAST.CDS.842 or Bacillus_cereus_Rock3_28__.RAST.CDS.1183) or (Bacillus_cereus_Rock3_28__.RAST.CDS.844 or Bacillus_cereus_Rock3_28__.RAST.CDS.2264 or Bacillus_cereus_Rock3_28__.RAST.CDS.2114 or Bacillus_cereus_Rock3_28__.RAST.CDS.1185 or Bacillus_cereus_Rock3_28__.RAST.CDS.822) or (Bacillus_cereus_Rock3_28__.RAST.CDS.843 or Bacillus_cereus_Rock3_28__.RAST.CDS.1184 or Bacillus_cereus_Rock3_28__.RAST.CDS.233) or (Bacillus_cereus_Rock3_28__.RAST.CDS.2722 or Bacillus_cereus_Rock3_28__.RAST.CDS.212 or Bacillus_cereus_Rock3_28__.RAST.CDS.1187 or Bacillus_cereus_Rock3_28__.RAST.CDS.229 or Bacillus_cereus_Rock3_28__.RAST.CDS.1880 or Bacillus_cereus_Rock3_28__.RAST.CDS.3361 or Bacillus_cereus_Rock3_28__.RAST.CDS.1666 or Bacillus_cereus_Rock3_28__.RAST.CDS.210 or Bacillus_cereus_Rock3_28__.RAST.CDS.2685 or Bacillus_cereus_Rock3_28__.RAST.CDS.3362 or Bacillus_cereus_Rock3_28__.RAST.CDS.5662 or Bacillus_cereus_Rock3_28__.RAST.CDS.3363 or Bacillus_cereus_Rock3_28__.RAST.CDS.1181 or Bacillus_cereus_Rock3_28__.RAST.CDS.846 or Bacillus_cereus_Rock3_28__.RAST.CDS.194 or Bacillus_cereus_Rock3_28__.RAST.CDS.781 or Bacillus_cereus_Rock3_28__.RAST.CDS.211) | -
L-alanyl-L-histidine transport via ABC system | L-alanyl-L-histidine [extracellular space] + ATP [cytosol] + H2O [cytosol] => ADP [cytosol] + L-alanyl-L-histidine [cytosol] + H+ [cytosol] + phosphate [cytosol] | several | - | (Bacillus_cereus_Rock3_28__.RAST.CDS.1183 or Bacillus_cereus_Rock3_28__.RAST.CDS.842 or Bacillus_cereus_Rock3_28__.RAST.CDS.232) or (Bacillus_cereus_Rock3_28__.RAST.CDS.2114 or Bacillus_cereus_Rock3_28__.RAST.CDS.1185 or Bacillus_cereus_Rock3_28__.RAST.CDS.822 or Bacillus_cereus_Rock3_28__.RAST.CDS.2264 or Bacillus_cereus_Rock3_28__.RAST.CDS.844) or (Bacillus_cereus_Rock3_28__.RAST.CDS.233 or Bacillus_cereus_Rock3_28__.RAST.CDS.1184 or Bacillus_cereus_Rock3_28__.RAST.CDS.843) or (Bacillus_cereus_Rock3_28__.RAST.CDS.3361 or Bacillus_cereus_Rock3_28__.RAST.CDS.1666 or Bacillus_cereus_Rock3_28__.RAST.CDS.210 or Bacillus_cereus_Rock3_28__.RAST.CDS.2685 or Bacillus_cereus_Rock3_28__.RAST.CDS.3362 or Bacillus_cereus_Rock3_28__.RAST.CDS.2722 or Bacillus_cereus_Rock3_28__.RAST.CDS.1187 or Bacillus_cereus_Rock3_28__.RAST.CDS.212 or Bacillus_cereus_Rock3_28__.RAST.CDS.1880 or Bacillus_cereus_Rock3_28__.RAST.CDS.229 or Bacillus_cereus_Rock3_28__.RAST.CDS.781 or Bacillus_cereus_Rock3_28__.RAST.CDS.211 or Bacillus_cereus_Rock3_28__.RAST.CDS.5662 or Bacillus_cereus_Rock3_28__.RAST.CDS.3363 or Bacillus_cereus_Rock3_28__.RAST.CDS.194 or Bacillus_cereus_Rock3_28__.RAST.CDS.846 or Bacillus_cereus_Rock3_28__.RAST.CDS.1181) | -
L-alanyl-L-leucine transport via ABC system | L-alanyl-L-leucine [extracellular space] + ATP [cytosol] + H2O [cytosol] => ADP [cytosol] + L-alanyl-L-leucine [cytosol] + H+ [cytosol] + phosphate [cytosol] | several | - | (Bacillus_cereus_Rock3_28__.RAST.CDS.232 or Bacillus_cereus_Rock3_28__.RAST.CDS.842 or Bacillus_cereus_Rock3_28__.RAST.CDS.1183) or (Bacillus_cereus_Rock3_28__.RAST.CDS.2264 or Bacillus_cereus_Rock3_28__.RAST.CDS.844 or Bacillus_cereus_Rock3_28__.RAST.CDS.2114 or Bacillus_cereus_Rock3_28__.RAST.CDS.822 or Bacillus_cereus_Rock3_28__.RAST.CDS.1185) or (Bacillus_cereus_Rock3_28__.RAST.CDS.233 or Bacillus_cereus_Rock3_28__.RAST.CDS.1184 or Bacillus_cereus_Rock3_28__.RAST.CDS.843) or (Bacillus_cereus_Rock3_28__.RAST.CDS.2722 or Bacillus_cereus_Rock3_28__.RAST.CDS.212 or Bacillus_cereus_Rock3_28__.RAST.CDS.1187 or Bacillus_cereus_Rock3_28__.RAST.CDS.229 or Bacillus_cereus_Rock3_28__.RAST.CDS.1880 or Bacillus_cereus_Rock3_28__.RAST.CDS.3361 or Bacillus_cereus_Rock3_28__.RAST.CDS.210 or Bacillus_cereus_Rock3_28__.RAST.CDS.1666 or Bacillus_cereus_Rock3_28__.RAST.CDS.3362 or Bacillus_cereus_Rock3_28__.RAST.CDS.2685 or Bacillus_cereus_Rock3_28__.RAST.CDS.5662 or Bacillus_cereus_Rock3_28__.RAST.CDS.3363 or Bacillus_cereus_Rock3_28__.RAST.CDS.1181 or Bacillus_cereus_Rock3_28__.RAST.CDS.846 or Bacillus_cereus_Rock3_28__.RAST.CDS.194 or Bacillus_cereus_Rock3_28__.RAST.CDS.781 or Bacillus_cereus_Rock3_28__.RAST.CDS.211) | -
L-alanyl-L-threonine transport via ABC system | L-alanyl-L-threonine [extracellular space] + ATP [cytosol] + H2O [cytosol] => ADP [cytosol] + L-alanyl-L-threonine [cytosol] + H+ [cytosol] + phosphate [cytosol] | several | - | (Bacillus_cereus_Rock3_28__.RAST.CDS.1183 or Bacillus_cereus_Rock3_28__.RAST.CDS.842 or Bacillus_cereus_Rock3_28__.RAST.CDS.232) or (Bacillus_cereus_Rock3_28__.RAST.CDS.822 or Bacillus_cereus_Rock3_28__.RAST.CDS.1185 or Bacillus_cereus_Rock3_28__.RAST.CDS.2114 or Bacillus_cereus_Rock3_28__.RAST.CDS.844 or Bacillus_cereus_Rock3_28__.RAST.CDS.2264) or (Bacillus_cereus_Rock3_28__.RAST.CDS.843 or Bacillus_cereus_Rock3_28__.RAST.CDS.233 or Bacillus_cereus_Rock3_28__.RAST.CDS.1184) or (Bacillus_cereus_Rock3_28__.RAST.CDS.5662 or Bacillus_cereus_Rock3_28__.RAST.CDS.3363 or Bacillus_cereus_Rock3_28__.RAST.CDS.846 or Bacillus_cereus_Rock3_28__.RAST.CDS.1181 or Bacillus_cereus_Rock3_28__.RAST.CDS.194 or Bacillus_cereus_Rock3_28__.RAST.CDS.781 or Bacillus_cereus_Rock3_28__.RAST.CDS.211 or Bacillus_cereus_Rock3_28__.RAST.CDS.2722 or Bacillus_cereus_Rock3_28__.RAST.CDS.212 or Bacillus_cereus_Rock3_28__.RAST.CDS.1187 or Bacillus_cereus_Rock3_28__.RAST.CDS.229 or Bacillus_cereus_Rock3_28__.RAST.CDS.1880 or Bacillus_cereus_Rock3_28__.RAST.CDS.3361 or Bacillus_cereus_Rock3_28__.RAST.CDS.1666 or Bacillus_cereus_Rock3_28__.RAST.CDS.210 or Bacillus_cereus_Rock3_28__.RAST.CDS.2685 or Bacillus_cereus_Rock3_28__.RAST.CDS.3362) | -
L-alanine transport in via proton symport | L-alanine [extracellular space] + H+ [extracellular space] => L-alanine [cytosol] + H+ [cytosol] | several | - | - | -
Alanine-Sodium symporter | L-alanine [extracellular space] + Sodium [extracellular space] <=> L-alanine [cytosol] + Sodium [cytosol] | several | - | Bacillus_cereus_Rock3_28__.RAST.CDS.2741 or Bacillus_cereus_Rock3_28__.RAST.CDS.605 or Bacillus_cereus_Rock3_28__.RAST.CDS.4967 or Bacillus_cereus_Rock3_28__.RAST.CDS.4957 or Bacillus_cereus_Rock3_28__.RAST.CDS.4968 | -
arbutin transport via PEP:Pyr PTS | Arbutin [extracellular space] + Phosphoenolpyruvate [cytosol] => Arbutin 6-phosphate [cytosol] + Pyruvate [cytosol] | several | - | (Bacillus_cereus_Rock3_28__.RAST.CDS.6654 or Bacillus_cereus_Rock3_28__.RAST.CDS.6586) and (Bacillus_cereus_Rock3_28__.RAST.CDS.6654 or Bacillus_cereus_Rock3_28__.RAST.CDS.6586) and Bacillus_cereus_Rock3_28__.RAST.CDS.3982 and (Bacillus_cereus_Rock3_28__.RAST.CDS.6654 or Bacillus_cereus_Rock3_28__.RAST.CDS.6586) and unknown gene | -
L arginine transport in via proton symport | L-arginine [extracellular space] + H+ [extracellular space] => L-arginine [cytosol] + H+ [cytosol] | several | - | Bacillus_cereus_Rock3_28__.RAST.CDS.2955 or Bacillus_cereus_Rock3_28__.RAST.CDS.669 or Bacillus_cereus_Rock3_28__.RAST.CDS.420 or Bacillus_cereus_Rock3_28__.RAST.CDS.610 | -
Y+Lat2 Utilized Transport | L-arginine [extracellular space] + Ornithine [cytosol] <=> L-arginine [cytosol] + Ornithine [extracellular space] | several | - | Bacillus_cereus_Rock3_28__.RAST.CDS.5061 or Bacillus_cereus_Rock3_28__.RAST.CDS.2097 or Bacillus_cereus_Rock3_28__.RAST.CDS.311 | -
arsenobetaine transport in via ABC system | Arsenobetaine [extracellular space] + ATP [cytosol] + H2O [cytosol] => ADP [cytosol] + Arsenobetaine [cytosol] + H+ [cytosol] + phosphate [cytosol] | several | - | (Bacillus_cereus_Rock3_28__.RAST.CDS.2099 or Bacillus_cereus_Rock3_28__.RAST.CDS.2787) and (Bacillus_cereus_Rock3_28__.RAST.CDS.2788 or Bacillus_cereus_Rock3_28__.RAST.CDS.2098) and (Bacillus_cereus_Rock3_28__.RAST.CDS.2786 or Bacillus_cereus_Rock3_28__.RAST.CDS.2098) | -
arsenobetaine transport in via proton symport | Arsenobetaine [extracellular space] + H+ [extracellular space] <=> Arsenobetaine [cytosol] + H+ [cytosol] | several | - | Bacillus_cereus_Rock3_28__.RAST.CDS.5139 | -
L-asparagine reversible transport via proton symport | L-asparagine [extracellular space] + H+ [extracellular space] <=> L-asparagine [cytosol] + H+ [cytosol] | several | - | - | -
arsenite transport via diffusion | arsenite [extracellular space] <=> arsenite [cytosol] | several | - | Bacillus_cereus_Rock3_28__.RAST.CDS.4824 or Bacillus_cereus_Rock3_28__.RAST.CDS.5126 or Bacillus_cereus_Rock3_28__.RAST.CDS.3236 | -
Arsenate transport via permease | arsenate [extracellular space] <=> arsenate [cytosol] | several | - | Bacillus_cereus_Rock3_28__.RAST.CDS.3236 or Bacillus_cereus_Rock3_28__.RAST.CDS.5126 or Bacillus_cereus_Rock3_28__.RAST.CDS.4824 | -
L-aspartate reversible transport via proton symport | L-aspartate [extracellular space] + H+ [extracellular space] <=> L-aspartate [cytosol] + H+ [cytosol] | several | - | Bacillus_cereus_Rock3_28__.RAST.CDS.1555 or Bacillus_cereus_Rock3_28__.RAST.CDS.1303 | -
Transport of (R)-3-hydroxybutanoate [extraorganism-cytosol](passive) | (R)-3-hydroxybutyrate [extracellular space] <=> (R)-3-hydroxybutyrate [cytosol] | several | - | Bacillus_cereus_Rock3_28__.RAST.CDS.2041 | -
R R butanediol transport inout via diffusion reversible | R R 2 3 Butanediol [cytosol] <=> R R 2 3 Butanediol [extracellular space] | several | - | - | -
Biotin transport via ABC system | ATP [cytosol] + Biotin [extracellular space] + H2O [cytosol] => ADP [cytosol] + Biotin [cytosol] + H+ [cytosol] + phosphate [cytosol] | several | - | Bacillus_cereus_Rock3_28__.RAST.CDS.3510 or Bacillus_cereus_Rock3_28__.RAST.CDS.4830 | -
butanesulfonate transport via ABC system | ATP [cytosol] + butanesulfonate [extracellular space] + H2O [cytosol] => ADP [cytosol] + butanesulfonate [cytosol] + H+ [cytosol] + phosphate [cytosol] | several | - | Bacillus_cereus_Rock3_28__.RAST.CDS.2651 and Bacillus_cereus_Rock3_28__.RAST.CDS.2650 and Bacillus_cereus_Rock3_28__.RAST.CDS.2649 | -
Butyrate Transport via Proton Symport, Reversible | Butyrate [extracellular space] + H+ [extracellular space] <=> Butyrate [cytosol] + H+ [cytosol] | several | - | Bacillus_cereus_Rock3_28__.RAST.CDS.3144 or Bacillus_cereus_Rock3_28__.RAST.CDS.6313 | -
Benzamide transport via proton symport | Benzamide [extracellular space] + H+ [extracellular space] <=> Benzamide [cytosol] + H+ [cytosol] | several | - | - | -
beta-glucuronidase reaction product export Benzoate | benzoate [cytosol] => benzoate [extracellular space] | several | - | - | -
Calcium transport via proton antiport, irreversible | calcium(2+) [extracellular space] + H+ [cytosol] => calcium(2+) [cytosol] + H+ [extracellular space] | several | - | Bacillus_cereus_Rock3_28__.RAST.CDS.432 | -
cadmium transport out via ABC system | ATP [cytosol] + Cadmium [cytosol] + H2O [cytosol] => ADP [cytosol] + Cadmium [extracellular space] + H+ [cytosol] + phosphate [cytosol] | several | 3.6.3.3, 3.6.3.46 | Bacillus_cereus_Rock3_28__.RAST.CDS.3086 or Bacillus_cereus_Rock3_28__.RAST.CDS.441 or Bacillus_cereus_Rock3_28__.RAST.CDS.3710 | -
cadmium transport out via antiport, reversible | Cadmium [cytosol] + H+ [extracellular space] + potassium [extracellular space] <=> Cadmium [extracellular space] + H+ [cytosol] + potassium [cytosol] | several | - | Bacillus_cereus_Rock3_28__.RAST.CDS.1591 | -
potassium transport via uniport reversible (facilitated diffusion) | potassium [extracellular space] <=> potassium [cytosol] | several | - | - | -
potassium proton antiporter irreversible | H+ [extracellular space] + potassium [cytosol] => H+ [cytosol] + potassium [extracellular space] | several | - | Bacillus_cereus_Rock3_28__.RAST.CDS.1232 or Bacillus_cereus_Rock3_28__.RAST.CDS.1241 or Bacillus_cereus_Rock3_28__.RAST.CDS.3870 | -
H+/K+ Gastric/Non-Gastric P-ATPase And ABC ATPase | ATP [cytosol] + H2O [cytosol] + potassium [extracellular space] => ADP [cytosol] + H+ [extracellular space] + potassium [cytosol] + phosphate [cytosol] | several | 3.6.3.10, 3.6.3.12 | Bacillus_cereus_Rock3_28__.RAST.CDS.718 or (Bacillus_cereus_Rock3_28__.RAST.CDS.713 or Bacillus_cereus_Rock3_28__.RAST.CDS.719) or Bacillus_cereus_Rock3_28__.RAST.CDS.717 | -
Zinc transport out via antiport | H+ [extracellular space] + potassium [extracellular space] + Zinc [cytosol] <=> H+ [cytosol] + potassium [cytosol] + Zinc [extracellular space] | several | - | Bacillus_cereus_Rock3_28__.RAST.CDS.1591 | -
zinc transport via ABC system | ATP [cytosol] + H2O [cytosol] + Zinc [extracellular space] => ADP [cytosol] + H+ [cytosol] + phosphate [cytosol] + Zinc [cytosol] | several | 3.6.3.5 | Bacillus_cereus_Rock3_28__.RAST.CDS.1886 and Bacillus_cereus_Rock3_28__.RAST.CDS.4219 and Bacillus_cereus_Rock3_28__.RAST.CDS.4218 | -
cellobiose transport via PEPPyr PTS | cellobiose [extracellular space] + Phosphoenolpyruvate [cytosol] => 6-Phospho-beta-D-glucosyl-(1,4)-D-glucose [cytosol] + Pyruvate [cytosol] | several | - | ((Bacillus_cereus_Rock3_28__.RAST.CDS.6218 or Bacillus_cereus_Rock3_28__.RAST.CDS.831 or Bacillus_cereus_Rock3_28__.RAST.CDS.5115 or Bacillus_cereus_Rock3_28__.RAST.CDS.5109 or Bacillus_cereus_Rock3_28__.RAST.CDS.2901) and (Bacillus_cereus_Rock3_28__.RAST.CDS.833 or Bacillus_cereus_Rock3_28__.RAST.CDS.2902 or Bacillus_cereus_Rock3_28__.RAST.CDS.5114 or Bacillus_cereus_Rock3_28__.RAST.CDS.5108)) or (Bacillus_cereus_Rock3_28__.RAST.CDS.5116 or Bacillus_cereus_Rock3_28__.RAST.CDS.5110 or Bacillus_cereus_Rock3_28__.RAST.CDS.832 or Bacillus_cereus_Rock3_28__.RAST.CDS.2898) | -
L-cysteinylglycine transport via ABC system | ATP [cytosol] + L-cysteinylglycine [extracellular space] + H2O [cytosol] => ADP [cytosol] + L-cysteinylglycine [cytosol] + H+ [cytosol] + phosphate [cytosol] | several | - | (Bacillus_cereus_Rock3_28__.RAST.CDS.842 or Bacillus_cereus_Rock3_28__.RAST.CDS.1183 or Bacillus_cereus_Rock3_28__.RAST.CDS.232) or (Bacillus_cereus_Rock3_28__.RAST.CDS.844 or Bacillus_cereus_Rock3_28__.RAST.CDS.2264 or Bacillus_cereus_Rock3_28__.RAST.CDS.2114 or Bacillus_cereus_Rock3_28__.RAST.CDS.822 or Bacillus_cereus_Rock3_28__.RAST.CDS.1185) or (Bacillus_cereus_Rock3_28__.RAST.CDS.843 or Bacillus_cereus_Rock3_28__.RAST.CDS.233 or Bacillus_cereus_Rock3_28__.RAST.CDS.1184) or (Bacillus_cereus_Rock3_28__.RAST.CDS.3362 or Bacillus_cereus_Rock3_28__.RAST.CDS.2685 or Bacillus_cereus_Rock3_28__.RAST.CDS.1666 or Bacillus_cereus_Rock3_28__.RAST.CDS.210 or Bacillus_cereus_Rock3_28__.RAST.CDS.3361 or Bacillus_cereus_Rock3_28__.RAST.CDS.1880 or Bacillus_cereus_Rock3_28__.RAST.CDS.229 or Bacillus_cereus_Rock3_28__.RAST.CDS.1187 or Bacillus_cereus_Rock3_28__.RAST.CDS.212 or Bacillus_cereus_Rock3_28__.RAST.CDS.2722 or Bacillus_cereus_Rock3_28__.RAST.CDS.211 or Bacillus_cereus_Rock3_28__.RAST.CDS.781 or Bacillus_cereus_Rock3_28__.RAST.CDS.194 or Bacillus_cereus_Rock3_28__.RAST.CDS.846 or Bacillus_cereus_Rock3_28__.RAST.CDS.1181 or Bacillus_cereus_Rock3_28__.RAST.CDS.3363 or Bacillus_cereus_Rock3_28__.RAST.CDS.5662) | -
choline transport via proton symport, reversible | Choline [extracellular space] + H+ [extracellular space] <=> Choline [cytosol] + H+ [cytosol] | several | - | Bacillus_cereus_Rock3_28__.RAST.CDS.5331 | -
citrate transport in via proton symport | Citrate [extracellular space] + H+ [extracellular space] => Citrate [cytosol] + H+ [cytosol] | several | - | - | -
CO2 Transporter via Diffusion | CO2 [extracellular space] <=> CO2 [cytosol] | several | - | - | -
cobalt transport in/out via permease (no H+) | Co2+ [cytosol] <=> Co2+ [extracellular space] | several | - | Bacillus_cereus_Rock3_28__.RAST.CDS.1871 or Bacillus_cereus_Rock3_28__.RAST.CDS.3945 | -
Crotono-betaine ABC transport | ATP [cytosol] + crotonobetaine [extracellular space] + H2O [cytosol] => ADP [cytosol] + crotonobetaine [cytosol] + H+ [cytosol] + phosphate [cytosol] | several | - | (Bacillus_cereus_Rock3_28__.RAST.CDS.2788 or Bacillus_cereus_Rock3_28__.RAST.CDS.2098) and (Bacillus_cereus_Rock3_28__.RAST.CDS.2787 or Bacillus_cereus_Rock3_28__.RAST.CDS.2099) and (Bacillus_cereus_Rock3_28__.RAST.CDS.2786 or Bacillus_cereus_Rock3_28__.RAST.CDS.2098) | -
L-cysteine reversible transport via proton symport | L-cysteine [extracellular space] + H+ [extracellular space] <=> L-cysteine [cytosol] + H+ [cytosol] | several | - | - | -
Dextrin uptake via ABC transporter | ATP [cytosol] + Dextrin [extracellular space] + H2O [cytosol] => ADP [cytosol] + Dextrin [cytosol] + H+ [cytosol] + phosphate [cytosol] | several | - | - | -
Deoxyribose transport via ABC system | ATP [cytosol] + 2-deoxy-D-ribose [extracellular space] + H2O [cytosol] => ADP [cytosol] + 2-deoxy-D-ribose [cytosol] + H+ [cytosol] + phosphate [cytosol] | several | - | (Bacillus_cereus_Rock3_28__.RAST.CDS.630 or Bacillus_cereus_Rock3_28__.RAST.CDS.5605) and (Bacillus_cereus_Rock3_28__.RAST.CDS.629 or Bacillus_cereus_Rock3_28__.RAST.CDS.5975 or Bacillus_cereus_Rock3_28__.RAST.CDS.5604) and Bacillus_cereus_Rock3_28__.RAST.CDS.631 and Bacillus_cereus_Rock3_28__.RAST.CDS.628 | -
D-Lactate Transport via Proton Symport | H+ [extracellular space] + D-lactate [extracellular space] <=> H+ [cytosol] + D-lactate [cytosol] | several | - | - | -
ethanesulfonate transport via ABC system | ATP [cytosol] + ethanesulfonate [extracellular space] + H2O [cytosol] => ADP [cytosol] + ethanesulfonate [cytosol] + H+ [cytosol] + phosphate [cytosol] | several | - | Bacillus_cereus_Rock3_28__.RAST.CDS.2649 and Bacillus_cereus_Rock3_28__.RAST.CDS.2651 and Bacillus_cereus_Rock3_28__.RAST.CDS.2650 | -
ethanol reversible transport via proton symport | Ethanol [extracellular space] + H+ [extracellular space] <=> Ethanol [cytosol] + H+ [cytosol] | several | - | - | -
iron (II) transport via ABC system | ATP [cytosol] + Fe2+ [extracellular space] + H2O [cytosol] => ADP [cytosol] + Fe2+ [cytosol] + H+ [cytosol] + phosphate [cytosol] | several | - | Bacillus_cereus_Rock3_28__.RAST.CDS.679 or Bacillus_cereus_Rock3_28__.RAST.CDS.678 or Bacillus_cereus_Rock3_28__.RAST.CDS.4705 | -
iron (III) transport via ABC system | ATP [cytosol] + Fe3+ [extracellular space] + H2O [cytosol] => ADP [cytosol] + Fe3+ [cytosol] + H+ [cytosol] + phosphate [cytosol] | several | 3.6.3.30 | - | -
Ferrichrome transport via ABC module | ATP [cytosol] + Ferrichrome [extracellular space] + H2O [cytosol] => ADP [cytosol] + Ferrichrome [cytosol] + H+ [cytosol] + phosphate [cytosol] | several | - | unknown genes and (Bacillus_cereus_Rock3_28__.RAST.CDS.338 or Bacillus_cereus_Rock3_28__.RAST.CDS.5267) | -
iron (III) dicitrate transport via ABC system | ATP [cytosol] + 2 Citrate [extracellular space] + Fe3+ [extracellular space] + H2O [cytosol] => ADP [cytosol] + 2 Citrate [cytosol] + Fe3+ [cytosol] + H+ [cytosol] + phosphate [cytosol] | several | - | Bacillus_cereus_Rock3_28__.RAST.CDS.2125 | -
formate transport in via proton symport | Formate [extracellular space] + H+ [extracellular space] <=> Formate [cytosol] + H+ [cytosol] | several | - | Bacillus_cereus_Rock3_28__.RAST.CDS.3381 or Bacillus_cereus_Rock3_28__.RAST.CDS.3713 | -
D-fructose transport via PEP:Pyr PTS | D-Fructose [extracellular space] + Phosphoenolpyruvate [cytosol] => D-Fructose 1-phosphate [cytosol] + Pyruvate [cytosol] | several | - | Bacillus_cereus_Rock3_28__.RAST.CDS.3982 and Bacillus_cereus_Rock3_28__.RAST.CDS.3553 and unknown gene and Bacillus_cereus_Rock3_28__.RAST.CDS.3553 and Bacillus_cereus_Rock3_28__.RAST.CDS.3553 | -
Transport of D-Fructose via Uniport | D-Fructose [extracellular space] <=> D-Fructose [cytosol] | several | - | - | -
D-galactonate transport via proton symport, reversible | D-Galactonate [extracellular space] + H+ [extracellular space] <=> D-Galactonate [cytosol] + H+ [cytosol] | several | - | Bacillus_cereus_Rock3_28__.RAST.CDS.6355 | -
Galactitol transport via PEP:Pyr PTS | galactitol [extracellular space] + Phosphoenolpyruvate [cytosol] => Galactitol 1-phosphate [cytosol] + Pyruvate [cytosol] | several | - | unknown genes and Bacillus_cereus_Rock3_28__.RAST.CDS.3982 and unknown genes | -
D-glucosamine transport via PEP:Pyr PTS | D-Glucosamine [extracellular space] + Phosphoenolpyruvate [cytosol] => D-Glucosamine 6-phosphate [cytosol] + Pyruvate [cytosol] | several | - | unknown gene and Bacillus_cereus_Rock3_28__.RAST.CDS.3982 | -
gbbtn[c] ABC transport | ATP [cytosol] + gamma-butyrobetaine [extracellular space] + H2O [cytosol] => ADP [cytosol] + gamma-butyrobetaine [cytosol] + H+ [cytosol] + phosphate [cytosol] | several | - | (Bacillus_cereus_Rock3_28__.RAST.CDS.2099 or Bacillus_cereus_Rock3_28__.RAST.CDS.2787) and (Bacillus_cereus_Rock3_28__.RAST.CDS.2788 or Bacillus_cereus_Rock3_28__.RAST.CDS.2098) and (Bacillus_cereus_Rock3_28__.RAST.CDS.2786 or Bacillus_cereus_Rock3_28__.RAST.CDS.2098) | -
Glycoaldehydye reversible transport | glycolaldehyde [extracellular space] <=> glycolaldehyde [cytosol] | several | - | - | -
D-gluconate transport via proton symport, reversible | D-gluconate [extracellular space] + H+ [extracellular space] <=> D-gluconate [cytosol] + H+ [cytosol] | several | - | Bacillus_cereus_Rock3_28__.RAST.CDS.165 or Bacillus_cereus_Rock3_28__.RAST.CDS.2107 | -
D-glucose transport via ABC system | ATP [cytosol] + D-glucose [extracellular space] + H2O [cytosol] => ADP [cytosol] + D-glucose [cytosol] + H+ [cytosol] + phosphate [cytosol] | several | 3.6.3.17 | - | -
D-glucose transport via PEP:Pyr PTS | D-glucose [extracellular space] + Phosphoenolpyruvate [cytosol] => D-Glucose 6-phosphate [cytosol] + Pyruvate [cytosol] | several | - | (Bacillus_cereus_Rock3_28__.RAST.CDS.5208 and unknown genes or (Bacillus_cereus_Rock3_28__.RAST.CDS.5208 and Bacillus_cereus_Rock3_28__.RAST.CDS.3982 and unknown genes or (Bacillus_cereus_Rock3_28__.RAST.CDS.305 and Bacillus_cereus_Rock3_28__.RAST.CDS.305) | -
L-glutamine transport via ABC system | ATP [cytosol] + L-glutamine [extracellular space] + H2O [cytosol] => ADP [cytosol] + L-glutamine [cytosol] + H+ [cytosol] + phosphate [cytosol] | several | 3.6.3.21 | (Bacillus_cereus_Rock3_28__.RAST.CDS.316 or Bacillus_cereus_Rock3_28__.RAST.CDS.606) and Bacillus_cereus_Rock3_28__.RAST.CDS.607 and (Bacillus_cereus_Rock3_28__.RAST.CDS.609 or Bacillus_cereus_Rock3_28__.RAST.CDS.608) | -
L-glutamate transport via proton symport, reversible | L-glutamate [extracellular space] + H+ [extracellular space] <=> L-glutamate [cytosol] + H+ [cytosol] | several | - | Bacillus_cereus_Rock3_28__.RAST.CDS.1346 or (Bacillus_cereus_Rock3_28__.RAST.CDS.1555 or Bacillus_cereus_Rock3_28__.RAST.CDS.1303) | -
Glycyl-L-asparagine transport via ABC system | ATP [cytosol] + Glycyl-L-asparagine [extracellular space] + H2O [cytosol] => ADP [cytosol] + Glycyl-L-asparagine [cytosol] + H+ [cytosol] + phosphate [cytosol] | several | - | (Bacillus_cereus_Rock3_28__.RAST.CDS.842 or Bacillus_cereus_Rock3_28__.RAST.CDS.1183 or Bacillus_cereus_Rock3_28__.RAST.CDS.232) or (Bacillus_cereus_Rock3_28__.RAST.CDS.1185 or Bacillus_cereus_Rock3_28__.RAST.CDS.822 or Bacillus_cereus_Rock3_28__.RAST.CDS.2114 or Bacillus_cereus_Rock3_28__.RAST.CDS.2264 or Bacillus_cereus_Rock3_28__.RAST.CDS.844) or (Bacillus_cereus_Rock3_28__.RAST.CDS.843 or Bacillus_cereus_Rock3_28__.RAST.CDS.233 or Bacillus_cereus_Rock3_28__.RAST.CDS.1184) or (Bacillus_cereus_Rock3_28__.RAST.CDS.3363 or Bacillus_cereus_Rock3_28__.RAST.CDS.5662 or Bacillus_cereus_Rock3_28__.RAST.CDS.1181 or Bacillus_cereus_Rock3_28__.RAST.CDS.846 or Bacillus_cereus_Rock3_28__.RAST.CDS.194 or Bacillus_cereus_Rock3_28__.RAST.CDS.781 or Bacillus_cereus_Rock3_28__.RAST.CDS.211 or Bacillus_cereus_Rock3_28__.RAST.CDS.2722 or Bacillus_cereus_Rock3_28__.RAST.CDS.229 or Bacillus_cereus_Rock3_28__.RAST.CDS.1880 or Bacillus_cereus_Rock3_28__.RAST.CDS.212 or Bacillus_cereus_Rock3_28__.RAST.CDS.1187 or Bacillus_cereus_Rock3_28__.RAST.CDS.3361 or Bacillus_cereus_Rock3_28__.RAST.CDS.3362 or Bacillus_cereus_Rock3_28__.RAST.CDS.2685 or Bacillus_cereus_Rock3_28__.RAST.CDS.1666 or Bacillus_cereus_Rock3_28__.RAST.CDS.210) | -
Glycyl-L-aspartate transport via ABC system | ATP [cytosol] + Glycyl-L-aspartate [extracellular space] + H2O [cytosol] => ADP [cytosol] + Glycyl-L-aspartate [cytosol] + H+ [cytosol] + phosphate [cytosol] | several | - | (Bacillus_cereus_Rock3_28__.RAST.CDS.232 or Bacillus_cereus_Rock3_28__.RAST.CDS.842 or Bacillus_cereus_Rock3_28__.RAST.CDS.1183) or (Bacillus_cereus_Rock3_28__.RAST.CDS.2114 or Bacillus_cereus_Rock3_28__.RAST.CDS.822 or Bacillus_cereus_Rock3_28__.RAST.CDS.1185 or Bacillus_cereus_Rock3_28__.RAST.CDS.844 or Bacillus_cereus_Rock3_28__.RAST.CDS.2264) or (Bacillus_cereus_Rock3_28__.RAST.CDS.233 or Bacillus_cereus_Rock3_28__.RAST.CDS.1184 or Bacillus_cereus_Rock3_28__.RAST.CDS.843) or (Bacillus_cereus_Rock3_28__.RAST.CDS.2722 or Bacillus_cereus_Rock3_28__.RAST.CDS.1187 or Bacillus_cereus_Rock3_28__.RAST.CDS.212 or Bacillus_cereus_Rock3_28__.RAST.CDS.1880 or Bacillus_cereus_Rock3_28__.RAST.CDS.229 or Bacillus_cereus_Rock3_28__.RAST.CDS.3361 or Bacillus_cereus_Rock3_28__.RAST.CDS.210 or Bacillus_cereus_Rock3_28__.RAST.CDS.1666 or Bacillus_cereus_Rock3_28__.RAST.CDS.2685 or Bacillus_cereus_Rock3_28__.RAST.CDS.3362 or Bacillus_cereus_Rock3_28__.RAST.CDS.3363 or Bacillus_cereus_Rock3_28__.RAST.CDS.5662 or Bacillus_cereus_Rock3_28__.RAST.CDS.194 or Bacillus_cereus_Rock3_28__.RAST.CDS.1181 or Bacillus_cereus_Rock3_28__.RAST.CDS.846 or Bacillus_cereus_Rock3_28__.RAST.CDS.781 or Bacillus_cereus_Rock3_28__.RAST.CDS.211) | -
Glycine betaine transport via ABC system | ATP [cytosol] + glycine betaine [extracellular space] + H2O [cytosol] => ADP [cytosol] + glycine betaine [cytosol] + H+ [cytosol] + phosphate [cytosol] | several | - | ((Bacillus_cereus_Rock3_28__.RAST.CDS.2098 or Bacillus_cereus_Rock3_28__.RAST.CDS.2786) and (Bacillus_cereus_Rock3_28__.RAST.CDS.2787 or Bacillus_cereus_Rock3_28__.RAST.CDS.2099) and (Bacillus_cereus_Rock3_28__.RAST.CDS.2098 or Bacillus_cereus_Rock3_28__.RAST.CDS.2788)) or (Bacillus_cereus_Rock3_28__.RAST.CDS.2787 or Bacillus_cereus_Rock3_28__.RAST.CDS.2099) | -
Glycine betaine transport via proton symport, reversible | glycine betaine [extracellular space] + H+ [extracellular space] <=> glycine betaine [cytosol] + H+ [cytosol] | several | - | Bacillus_cereus_Rock3_28__.RAST.CDS.5139 | -
sn-Glycerol 3-phosphate transport via ABC system | ATP [cytosol] + Glycerol 3-phosphate [extracellular space] + H2O [cytosol] => ADP [cytosol] + Glycerol 3-phosphate [cytosol] + H+ [cytosol] + phosphate [cytosol] | several | 3.6.3.20 | Bacillus_cereus_Rock3_28__.RAST.CDS.525 or Bacillus_cereus_Rock3_28__.RAST.CDS.528 or Bacillus_cereus_Rock3_28__.RAST.CDS.527 or Bacillus_cereus_Rock3_28__.RAST.CDS.526 | -
glycerol-3-phosphate transport in via proton symport irreversible | Glycerol 3-phosphate [extracellular space] + H+ [extracellular space] => Glycerol 3-phosphate [cytosol] + H+ [cytosol] | several | - | Bacillus_cereus_Rock3_28__.RAST.CDS.623 | -
Gly-Cys ABC transporter | ATP [cytosol] + Gly-Cys [extracellular space] + H2O [cytosol] => ADP [cytosol] + Gly-Cys [cytosol] + H+ [cytosol] + phosphate [cytosol] | several | - | (Bacillus_cereus_Rock3_28__.RAST.CDS.842 or Bacillus_cereus_Rock3_28__.RAST.CDS.1183 or Bacillus_cereus_Rock3_28__.RAST.CDS.232) or (Bacillus_cereus_Rock3_28__.RAST.CDS.822 or Bacillus_cereus_Rock3_28__.RAST.CDS.1185 or Bacillus_cereus_Rock3_28__.RAST.CDS.2114 or Bacillus_cereus_Rock3_28__.RAST.CDS.844 or Bacillus_cereus_Rock3_28__.RAST.CDS.2264) or (Bacillus_cereus_Rock3_28__.RAST.CDS.233 or Bacillus_cereus_Rock3_28__.RAST.CDS.1184 or Bacillus_cereus_Rock3_28__.RAST.CDS.843) or (Bacillus_cereus_Rock3_28__.RAST.CDS.5662 or Bacillus_cereus_Rock3_28__.RAST.CDS.3363 or Bacillus_cereus_Rock3_28__.RAST.CDS.194 or Bacillus_cereus_Rock3_28__.RAST.CDS.1181 or Bacillus_cereus_Rock3_28__.RAST.CDS.846 or Bacillus_cereus_Rock3_28__.RAST.CDS.781 or Bacillus_cereus_Rock3_28__.RAST.CDS.211 or Bacillus_cereus_Rock3_28__.RAST.CDS.2722 or Bacillus_cereus_Rock3_28__.RAST.CDS.1187 or Bacillus_cereus_Rock3_28__.RAST.CDS.212 or Bacillus_cereus_Rock3_28__.RAST.CDS.1880 or Bacillus_cereus_Rock3_28__.RAST.CDS.229 or Bacillus_cereus_Rock3_28__.RAST.CDS.3361 or Bacillus_cereus_Rock3_28__.RAST.CDS.210 or Bacillus_cereus_Rock3_28__.RAST.CDS.1666 or Bacillus_cereus_Rock3_28__.RAST.CDS.2685 or Bacillus_cereus_Rock3_28__.RAST.CDS.3362) | -

Subsystem: Transport, extracellular